DTTP biosynthesis in Hydrogenoanaerobacterium saccharovorans

Class: Pyrimidine metabolism. Proteins placed by automatic annotation (unreviewed entries).

Member: thymidylate synthase (FAD) (EC 2.1.1.148). Genes: thyX (SAMN05216180_0082, A0A1H7YJ60)
  dUMP + (6R)-5,10-methylene-5,6,7,8-tetrahydrofolate + NADPH + H(+) = dTMP + (6S)-5,6,7,8-tetrahydrofolate + NADP(+) [RHEA:29043]
